Phytohormone action > jasmonic acid > biosynthesis > oxophytodienoate export protein (JASSY)
Durio zibethinus, MapMan bin assignment (PLAZA 5.0)

Identifier: 11.7.1.5
Parent bin: Phytohormone action > jasmonic acid > biosynthesis

Genes assigned to this bin (2):
- Duzib268G0613
- Duzib251G0648
